L-proline degradation into L-glutamate in Pseudooceanicola atlanticus

Class: Amino-acid degradation. Proteins placed by automatic annotation (unreviewed entries).

Sub-pathway: L-glutamate from L-proline
Step 2 of 2: L-glutamate gamma-semialdehyde dehydrogenase (EC 1.2.1.88); proline dehydrogenase (EC 1.5.5.2). Genes: ATO9_13535 (A0A0A0EDZ1)
  L-glutamate 5-semialdehyde + NAD(+) + H2O = L-glutamate + NADH + 2 H(+) [RHEA:30235]
  L-proline + a quinone = (S)-1-pyrroline-5-carboxylate + a quinol + H(+) [RHEA:23784]
